Cellular respiration > pyruvate oxidation > mitochondrial pyruvate dehydrogenase complex > regulation > pyruvate dehydrogenase kinase
Vaccinium macrocarpon, MapMan bin assignment (PLAZA 5.0)

Identifier: 2.2.1.4.1
Parent bin: Cellular respiration > pyruvate oxidation > mitochondrial pyruvate dehydrogenase complex > regulation

Genes assigned to this bin (2):
- vmacro08010
- vmacro06806
